5-phospho-alpha-D-ribose 1-diphosphate biosynthesis in Chryseotalea sanaruensis

Class: Metabolic intermediate biosynthesis. Proteins placed by automatic annotation (unreviewed entries).

Sub-pathway: 5-phospho-alpha-D-ribose 1-diphosphate from D-ribose 5-phosphate (route I)
Step 1 of 1: ribose-phosphate diphosphokinase (EC 2.7.6.1). Genes: prs (SanaruYs_36460, A0A401UEV6)
  D-ribose 5-phosphate + ATP = 5-phospho-alpha-D-ribose 1-diphosphate + AMP + H(+) [RHEA:15609]
